Organism: Canis lupus familiaris

Ligands in cell-cell communication lists:
- FGF6A: listed by ConnectomeDB2025; inferred from the human pair; PMID 20023171
- SELE (E-selectin): listed by ConnectomeDB2025; inferred from the human pair; PMID 11404363

Receptor: GLG1